Organism: Trifolium pratense
Source: PlantRegMap
Method: promoter motif matches that lie in conserved elements or pass the FunTFBS conservation filter

Targets with a functional binding site (FunTFBS) (2):
Tp57577_TGAC_v2_gene11573, Tp57577_TGAC_v2_gene30901

Targets with a motif in a conserved element (37):
Tp57577_TGAC_v2_gene10489, Tp57577_TGAC_v2_gene10731, Tp57577_TGAC_v2_gene11359, Tp57577_TGAC_v2_gene11794, Tp57577_TGAC_v2_gene11985, Tp57577_TGAC_v2_gene12240, Tp57577_TGAC_v2_gene14765, Tp57577_TGAC_v2_gene16664, Tp57577_TGAC_v2_gene21360, Tp57577_TGAC_v2_gene23545, Tp57577_TGAC_v2_gene24056, Tp57577_TGAC_v2_gene24174, Tp57577_TGAC_v2_gene24858, Tp57577_TGAC_v2_gene26643, Tp57577_TGAC_v2_gene27085, Tp57577_TGAC_v2_gene2879, Tp57577_TGAC_v2_gene28794, Tp57577_TGAC_v2_gene28798, Tp57577_TGAC_v2_gene29048, Tp57577_TGAC_v2_gene29055, Tp57577_TGAC_v2_gene31710, Tp57577_TGAC_v2_gene32131, Tp57577_TGAC_v2_gene33301, Tp57577_TGAC_v2_gene33863, Tp57577_TGAC_v2_gene3399,
Tp57577_TGAC_v2_gene34874, Tp57577_TGAC_v2_gene37639, Tp57577_TGAC_v2_gene37656, Tp57577_TGAC_v2_gene37822, Tp57577_TGAC_v2_gene38498, Tp57577_TGAC_v2_gene4674, Tp57577_TGAC_v2_gene4749, Tp57577_TGAC_v2_gene4861, Tp57577_TGAC_v2_gene4877, Tp57577_TGAC_v2_gene5935, Tp57577_TGAC_v2_gene6224, Tp57577_TGAC_v2_gene8906

Regulon: Tp57577_TGAC_v2_gene32120 targets
